# ALDH8A1
Organism: Homo sapiens
Evidence: text mining, prediction, high-throughput screens or automatic expansion of pathway diagrams; not curated as such by hand
Identifier: Q9H2A2
Protein name: 2-aminomuconic semialdehyde dehydrogenase

Text-mined or predicted regulation:
Transcription factors without a cited paper, each regulates transcription of ALDH8A1: CTCF, EGR1, ESR1, FOS, FOXA1, GATA2, GATA3, HNF4A, MITF, STAT1 [PAZAR, DoRothEA confidence D]